Organism: Medicago truncatula. Proteins placed by automatic annotation (unreviewed entries).

Other members. Genes: MTR_8g033180 (A0A072TNM4)

Pathway: phospholipid metabolism (lipid metabolism) in Medicago truncatula.
